L-histidine biosynthesis in Clostridium lentum

Class: Amino-acid biosynthesis. Proteins placed by automatic annotation (unreviewed entries).

Sub-pathway: L-histidine from 5-phospho-alpha-D-ribose 1-diphosphate
Step 8 of 9: histidinol-phosphatase (EC 3.1.3.15). Genes: H8R92_06805 (A0A8I0A8H7)
  L-histidinol phosphate + H2O = L-histidinol + phosphate [RHEA:14465]
